L-phenylalanine biosynthesis in Bradyrhizobium ivorense

Class: Amino-acid biosynthesis. Proteins placed by automatic annotation (unreviewed entries).

Sub-pathway: phenylpyruvate from prephenate
Step 1 of 1: prephenate dehydratase (EC 4.2.1.51). Genes: pheA (CI1B_15430, A0A508SXH3)
  prephenate + H(+) = 3-phenylpyruvate + CO2 + H2O [RHEA:21648]
